Fatty acid elongation in Moniliophthora perniciosa (strain FA553 / isolate CP02)
Subsystem of Path2Models BMID000000141409, a genome-scale metabolic model of Moniliophthora perniciosa (strain FA553 / isolate CP02). It holds 17 reactions and 8 genes.
The model assigns no subsystems; reactions are grouped by the KEGG pathway of their KEGG reaction, so a group may be only a fragment of its pathway. Arrows are two-way because the pipeline did not curate directions.

- H(+) + (E)-hexadec-2-enoyl-CoA + NADPH <=> NADP(+) + palmitoyl-CoA in the intracellular. hexadecanoyl-CoA:NADP+ trans-2-oxidoreductase (EC 1.3.1.38, 1.3.1.8), encoded by MPER_02853 or MPER_03508 or MPER_09219.
- H(+) + NADPH + trans-tetradec-2-enoyl-CoA <=> myristoyl-CoA(4-) + NADP(+) in the intracellular. trans-Tetradec-2-enoyl-CoA reductase (EC 1.3.1.38, 1.3.1.8), encoded by MPER_02853 or MPER_03508 or MPER_09219.
- H(+) + NADPH + trans-dodec-2-enoyl-CoA(4-) <=> lauroyl-CoA(4-) + NADP(+) in the intracellular. trans-Dodec-2-enoyl-CoA reductase (EC 1.3.1.38, 1.3.1.8), encoded by MPER_02853 or MPER_03508 or MPER_09219.
- H(+) + trans-dec-2-enoyl-CoA + NADPH <=> decanoyl-CoA + NADP(+) in the intracellular. trans-Dec-2-enoyl-CoA reductase (EC 1.3.1.38, 1.3.1.8), encoded by MPER_02853 or MPER_03508 or MPER_09219.
- H(+) + NADPH + trans-oct-2-enoyl-CoA <=> octanoyl-CoA(4-) + NADP(+) in the intracellular. trans-Oct-2-enoyl-CoA reductase (EC 1.3.1.38, 1.3.1.8), encoded by MPER_02853 or MPER_03508 or MPER_09219.
- H(+) + NADPH + trans-hex-2-enoyl-CoA <=> NADP(+) + hexanoyl-CoA in the intracellular. trans-Hex-2-enoyl-CoA reductase (EC 1.3.1.38, 1.3.1.8), encoded by MPER_02853 or MPER_03508 or MPER_09219.
- H(+) + NADPH + 3-oxo-fatty acyl-CoA <=> NADP(+) + (R)-3-hydroxyacyl-CoA in the intracellular. (3R)-3-Hydroxyacyl-CoA:NADP+ oxidoreductase (EC 1.1.1.330, 1.1.1.36), encoded by MPER_13572.
- H(+) + trans-2,3-didehydroacyl-CoA + NADPH <=> acyl-CoA + NADP(+) in the intracellular. acyl-CoA:NADP+ 2-oxidoreductase (EC 1.3.1.37, 1.3.1.38, 1.3.1.8, 1.3.1.93), encoded by MPER_02853.
- H2O + palmitoyl-CoA <=> H(+) + palmitate + CoA in the intracellular. Palmitoyl-CoA hydrolase (EC 3.1.2.2, 3.1.2.22), encoded by MPER_03713 or MPER_15095.
- H2O + (E)-hexadec-2-enoyl-CoA <=> (S)-3-hydroxypalmitoyl-CoA in the intracellular. (S)-3-Hydroxyhexadecanoyl-CoA hydro-lyase (EC 4.2.1.17, 4.2.1.74), encoded by MPER_08546.
- H2O + trans-tetradec-2-enoyl-CoA <=> (S)-3-hydroxytetradecanoyl-CoA in the intracellular. (S)-3-Hydroxytetradecanoyl-CoA hydro-lyase (EC 4.2.1.17, 4.2.1.74), encoded by MPER_08546.
- H2O + trans-dodec-2-enoyl-CoA(4-) <=> (S)-3-hydroxylauroyl-CoA in the intracellular. (S)-3-Hydroxydodecanoyl-CoA hydro-lyase (EC 4.2.1.17, 4.2.1.74), encoded by MPER_08546.
- H2O + trans-dec-2-enoyl-CoA <=> (S)-3-hydroxydecanoyl-CoA in the intracellular. (S)-Hydroxydecanoyl-CoA hydro-lyase (EC 4.2.1.17, 4.2.1.74), encoded by MPER_08546.
- H2O + trans-oct-2-enoyl-CoA <=> (S)-3-hydroxyoctanoyl-CoA in the intracellular. (S)-Hydroxyoctanoyl-CoA hydro-lyase (EC 4.2.1.17, 4.2.1.74), encoded by MPER_08546.
- H2O + trans-hex-2-enoyl-CoA <=> (S)-3-hydroxyhexanoyl-CoA in the intracellular. (S)-Hydroxyhexanoyl-CoA hydro-lyase (EC 4.2.1.-, 4.2.1.17, 4.2.1.74), encoded by MPER_08546.
- H2O + trans-2,3-didehydroacyl-CoA <=> (S)-3-hydroxyacyl-CoA in the intracellular. (3S)-3-Hydroxyacyl-CoA hydro-lyase (EC 4.2.1.134, 4.2.1.17, 4.2.1.74), encoded by MPER_08546.
- CoA + 3-oxohexanoyl-CoA <=> acetyl-CoA(4-) + butanoyl-CoA in the intracellular. butanoyl-CoA:acetyl-CoA C-butanoyltransferase (EC 2.3.1.155, 2.3.1.16, 2.3.1.9), encoded by MPER_00701.

Genes: MPER_03713, MPER_15095, MPER_02853, MPER_03508, MPER_09219, MPER_08546, MPER_13572, MPER_00701